Organism: Vanilla planifolia
Source: MapMan bin assignment (PLAZA 5.0)

Genes assigned to this bin (2):
- HPP92_020501
- HPP92_020498

MapMan bin: Protein biosynthesis > ribosome biogenesis > large ribosomal subunit (LSU) > LSU processome > 60S ribosomal subunit cytoplasmic maturation > maturation factor (Sdo1)
Identifier: 17.1.2.2.3.5
Parent bin: Protein biosynthesis > ribosome biogenesis > large ribosomal subunit (LSU) > LSU processome > 60S ribosomal subunit cytoplasmic maturation
